CTP biosynthesis via salvage pathway in Aleadryas rufinucha

Class: Pyrimidine metabolism. Proteins placed by automatic annotation (unreviewed entries).

Sub-pathway: CTP from cytidine
Step 1 of 3: uridine/cytidine kinase (EC 2.7.1.48). Genes: Uckl1_0 (ALERUF_R01046, A0A7K8HK24)
  uridine + ATP = UMP + ADP + H(+) [RHEA:16825]
  cytidine + ATP = CMP + ADP + H(+) [RHEA:24674]
Step 1 of 3: uridine/cytidine kinase (EC 2.7.1.48). Genes: Uck1 (ALERUF_R12033, A0A7K8HLY9), Uck2 (ALERUF_R03187, A0A7K8IBA7)
  cytidine + ATP = CMP + ADP + H(+) [RHEA:24674]
  uridine + ATP = UMP + ADP + H(+) [RHEA:16825]
